CDP-diacylglycerol biosynthesis in Marinobacter antarcticus

Class: Phospholipid metabolism. Proteins placed by automatic annotation (unreviewed entries).

Sub-pathway: CDP-diacylglycerol from sn-glycerol 3-phosphate
Step 1 of 3: glycerol-3-phosphate 1-O-acyltransferase (EC 2.3.1.15). Genes: plsB (SAMN05216369_3054, A0A1M6V2B1)
  sn-glycerol 3-phosphate + an acyl-CoA = a 1-acyl-sn-glycero-3-phosphate + CoA [RHEA:15325]
Step 2 of 3: 1-acylglycerol-3-phosphate O-acyltransferase (EC 2.3.1.51). Genes: SAMN05216369_0828 (A0A1M6QCK2)
  a 1-acyl-sn-glycero-3-phosphate + an acyl-CoA = a 1,2-diacyl-sn-glycero-3-phosphate + CoA [RHEA:19709]
Step 3 of 3: phosphatidate cytidylyltransferase (EC 2.7.7.41). Genes: SAMN05216369_3290 (A0A1M6VML5)
  a 1,2-diacyl-sn-glycero-3-phosphate + CTP + H(+) = a CDP-1,2-diacyl-sn-glycerol + diphosphate [RHEA:16229]
